Cell cycle organisation > mitosis and meiosis > meiotic recombination > meiotic double strand break initiation > accessory protein (DFO)
Digitaria exilis, MapMan bin assignment (PLAZA 5.0)

Identifier: 13.3.5.2.5
Parent bin: Cell cycle organisation > mitosis and meiosis > meiotic recombination > meiotic double strand break initiation

Genes assigned to this bin (4):
Dexi3A01G0000340 Dexi3B01G0000340 Dexi8A01G0000310 Dexi8B01G0000350
